EMBL GEMs Nitratireductor pacificus pht 3B: 4 hydroxyphenylacetate catabolism
Organism: Nitratireductor pacificus pht 3B
8 reactions and 6 genes.
The model file names no subsystems; reactions are grouped by the subsystem or pathway that their identifiers have in BiGG, VMH, KEGG or MetaCyc, so a group may be only a fragment of its pathway.

- FADH2 + O2 + 4-Hydroxyphenylacetate -> FAD + H2O + 3-4-Dihydroxyphenylacetate in the cytosol. 4 hydroxyphenylacetate 3 monooxygenase FADH2 (EC 1.14.14.9), encoded by WP_008598160.1.
- O2 + 3-4-Dihydroxyphenylacetate -> H+ + 2-Hydroxy-5-carboxymethylmuconate-Semialdehyde in the cytosol. 3 4 dihydroxyphenylacetate 2 3 dioxygenase (EC 1.13.11.15), no gene assigned.
- H2O + NAD+ + 2-Hydroxy-5-carboxymethylmuconate-Semialdehyde -> 2 H+ + NADH + 5-Carboxymethyl-2-hydroxymuconate in the cytosol. 4 carboxy 2 hydroxymuconate 6 semialdehyde dehydrogenase (EC 1.2.1.60), encoded by WP_008597313.1.
- 5-Carboxymethyl-2-hydroxymuconate -> 5-Carboxy-2-oxohept-3-enedioate in the cytosol. 5 carboxymethyl 2 hydroxymuconate delta isomerase (EC 5.3.3.10), no gene assigned.
- H+ + 5-Carboxy-2-oxohept-3-enedioate -> CO2 + 2-Hydroxyhepta-2-4-dienedioate in the cytosol. 5 carboxy 2 oxohept 3 enedioate decarboxylation, encoded by WP_008593456.1.
- H2O + 2-Hydroxyhepta-2-4-dienedioate -> 4-Hydroxy-2-ketopimelate in the cytosol. 2hh24dd hydratase, encoded by WP_008596241.1.
- 4-Hydroxy-2-ketopimelate -> Pyruvate + Succinic semialdehyde in the cytosol. 4h2kpi Lyase (EC 4.1.2.52), encoded by WP_008596242.1 or WP_008597431.1.
- H+ + NADH + O2 + 4-Hydroxyphenylacetate -> H2O + NAD+ + 3-4-Dihydroxyphenylacetate in the cytosol. 4 hydroxyphenylacetate 3 monooxygenase nadh (EC 1.14.14.9), encoded by WP_008598160.1.

Genes: WP_008596241.1, WP_008596242.1, WP_008597431.1, WP_008598160.1, WP_008597313.1, WP_008593456.1